# Chromatin organisation > post-translational histone modification > histone deacetylation > HD1 histone deacetylase family > class-I histone deacetylase activities > SNL-HDA19 histone deacetylase complex

Organism: Helianthus annuus
Source: MapMan bin assignment (PLAZA 5.0)

Chromatin organisation > post-translational histone modification > histone deacetylation > HD1 histone deacetylase family > class-I histone deacetylase activities > SNL-HDA19 histone deacetylase complex > deacetylase component HDA19 (2):
HanXRQChr08g0235101, HanXRQChr16g0512191

Chromatin organisation > post-translational histone modification > histone deacetylation > HD1 histone deacetylase family > class-I histone deacetylase activities > SNL-HDA19 histone deacetylase complex > key scaffold component SNL (7):
HanXRQChr17g0570321, HanXRQChr12g0385641, HanXRQChr17g0547271, HanXRQChr15g0476041, HanXRQChr14g0448871, HanXRQChr15g0474281, HanXRQChr09g0265741

Chromatin organisation > post-translational histone modification > histone deacetylation > HD1 histone deacetylase family > class-I histone deacetylase activities > SNL-HDA19 histone deacetylase complex > associated component SAP18 (2):
- HanXRQChr04g0122121
- HanXRQChr06g0169271

Chromatin organisation > post-translational histone modification > histone deacetylation > HD1 histone deacetylase family > class-I histone deacetylase activities > SNL-HDA19 histone deacetylase complex > associated component SAP30 (7):
HanXRQChr16g0508521, HanXRQChr13g0416051, HanXRQChr16g0509581, HanXRQChr17g0533501, HanXRQChr09g0268471, HanXRQChr06g0165931, HanXRQChr04g0112511

Chromatin organisation > post-translational histone modification > histone deacetylation > HD1 histone deacetylase family > class-I histone deacetylase activities > SNL-HDA19 histone deacetylase complex > associated component HDC1/Rxt3 (2):
HanXRQChr01g0009441, HanXRQChr11g0336971

Identifier: 12.3.2.1.1.2
Parent bin: Chromatin organisation > post-translational histone modification > histone deacetylation > HD1 histone deacetylase family > class-I histone deacetylase activities
Child terms with annotated genes: Chromatin organisation > post-translational histone modification > histone deacetylation > HD1 histone deacetylase family > class-I histone deacetylase activities > SNL-HDA19 histone deacetylase complex > deacetylase component HDA19 (2); Chromatin organisation > post-translational histone modification > histone deacetylation > HD1 histone deacetylase family > class-I histone deacetylase activities > SNL-HDA19 histone deacetylase complex > key scaffold component SNL (7); Chromatin organisation > post-translational histone modification > histone deacetylation > HD1 histone deacetylase family > class-I histone deacetylase activities > SNL-HDA19 histone deacetylase complex > associated component SAP18 (2); Chromatin organisation > post-translational histone modification > histone deacetylation > HD1 histone deacetylase family > class-I histone deacetylase activities > SNL-HDA19 histone deacetylase complex > associated component SAP30 (7); Chromatin organisation > post-translational histone modification > histone deacetylation > HD1 histone deacetylase family > class-I histone deacetylase activities > SNL-HDA19 histone deacetylase complex > associated component HDC1/Rxt3 (2)
